# Protein translocation > chloroplast > inner envelope TIC translocation system > redox regulon complex

Organism: Spirodela polyrhiza
Source: MapMan bin assignment (MapMan store resource 545)

Protein translocation > chloroplast > inner envelope TIC translocation system > redox regulon complex > component Tic32 (3):
spipo16g0037600, spipo0g0081000, spipo16g0037500

Protein translocation > chloroplast > inner envelope TIC translocation system > redox regulon complex > component Tic55 (2):
spipo12g0050700, spipo28g0014300

Protein translocation > chloroplast > inner envelope TIC translocation system > redox regulon complex > component Tic62 (1):
- spipo2g0115100

Identifier: 23.1.3.5
Parent bin: Protein translocation > chloroplast > inner envelope TIC translocation system
Child terms with annotated genes: Protein translocation > chloroplast > inner envelope TIC translocation system > redox regulon complex > component Tic32 (3); Protein translocation > chloroplast > inner envelope TIC translocation system > redox regulon complex > component Tic55 (2); Protein translocation > chloroplast > inner envelope TIC translocation system > redox regulon complex > component Tic62 (1)
